Metalloprotease DUBs

Organism: Danio rerio
Source: Reactome R-DRE-5689901

Inferred computationally, by protein orthology, from the curated human pathway; names of forms and residue numbers follow that pathway's proteins.

References, PMID: 12183636, 14737182, 23845989, 12183637

Part of: Deubiquitination

Steps (the source gives no order; links and order are inferred where one step's product is used by another):

Step 1: BRISC complex deubiquitinates NLRP3
Equation: BRISC complex:K63polyUb-NLRP3 + H2O => BRISC complex:NLRP3 + K63polyUb
Location: cytosol
Catalysed by: BRISC complex:K63polyUb-NLRP3, K63-linked deubiquitinase activity
Where:
  BRISC complex:K63polyUb-NLRP3 = complex of BRISC complex, K63polyUb-NLRP3 homologue A0A386CAB9
  BRISC complex = complex of babam2, BABAM1, abraxas2, Ghost homologue of BRCC3
  K63polyUb-NLRP3 homologue A0A386CAB9: with ubiquitinylated lysine
  BRISC complex:NLRP3 = complex of A0A386CAB9, BRISC complex
References, PMID: 33107021, 23246432, 19214193, 30787184, 19918053
Next: step 2

Step 2: PSMD14 cleaves K63-linked ubiquitin
Equation: K63polyUb => K63-Ub
Location: cytosol
Catalysed by: PSMD14, K63-linked deubiquitinase activity
Where:
  K63-Ub = any of Ub-63-RPS27A(1-76), Ub-63-UBA52(1-76) (ubc), Ub-63-UBB(1-76) (uba52), Ub-139-UBB(77-152) (uba52), Ub-215-UBB(153-228) (uba52), Ub-63-UBC(1-76)
  Ub-63-RPS27A(1-76): with ubiquitinylated lysine at 63
  Ub-63-UBA52(1-76) (ubc): with ubiquitinylated lysine at 63
  Ub-63-UBB(1-76) (uba52): with ubiquitinylated lysine at 63
  Ub-139-UBB(77-152) (uba52): with ubiquitinylated lysine at 139
  Ub-215-UBB(153-228) (uba52): with ubiquitinylated lysine at 215
  Ub-63-UBC(1-76): with ubiquitinylated lysine at 63
References, PMID: 12183636, 22909820, 12353037

Step 3: STAMBP binds STAM
Equation: stambpb + STAM => STAMBP:STAM
Location: cytosol
Where:
  STAMBP:STAM = complex of stambpb, STAM
References, PMID: 15314065, 10383417, 17078930, 20159979, 16431367, 16716190

Step 4: MYSM1 deubiquitinates Histone H2A
Equation: H2O + MYSM1:EP300:KAT2B:Ub-histone H2A => Ubiquitin + MYSM1:EP300:KAT2B:Histone H2A
Location: nucleoplasm
Catalysed by: MYSM1:EP300:KAT2B:Ub-histone H2A, cysteine-type deubiquitinase activity (EC 3.4.19.12)
Where:
  MYSM1:EP300:KAT2B:Ub-histone H2A = complex of MYSM1:EP300:KAT2B, Ub-histone H2A
  MYSM1:EP300:KAT2B = complex of MYSM1, KAT2B, Ghost homologue of EP300
  Ub-histone H2A = any of Homologues of Ub-HIST3H2A, Ub-histone HIST2H2A, HIST1H2AA-D,G-H,J
  Homologues of Ub-HIST3H2A = any of si:ch1073-153i20.5 {ubiquitinylated lysine at 120}, hist1h2a6 {ubiquitinylated lysine at 120}, si:ch211-113a14.25(2-130) {ubiquitinylated lysine at 120}, hist1h2a10 {ubiquitinylated lysine at 120}, hist1h2a1 homologue E7FE07 {ubiquitinylated lysine at 120}, hist1h2a11 (si:ch1073-159d7.11)(2-130) {ubiquitinylated lysine at 120}, hist1h2a2 (hist1h2a4) {ubiquitinylated lysine at 120}, hist1h2a3 {ubiquitinylated lysine at 120}, h2ax(2-130) {ubiquitinylated lysine at 120}
  Ub-histone HIST2H2A = any of zgc:56685 (h2af1al)(2-130) {ubiquitinylated lysine at 120}, h2ax1(2-130) {ubiquitinylated lysine at 120}
  HIST1H2AA-D,G-H,J = any of zgc:56685 (h2af1al)(2-131) {ubiquitinylated lysine at 120}, Homologues of Ub-HIST3H2A, Homologues of Ub-HIST1H2AG, Homologues of Ub-HIST1H2AH
  Homologues of Ub-HIST1H2AG = any of si:ch211-113a14.25(2-130) {ubiquitinylated lysine at 120}, hist1h2a11 (si:ch1073-159d7.11)(2-130) {ubiquitinylated lysine at 120}, h2ax(2-130) {ubiquitinylated lysine at 120}
  Homologues of Ub-HIST1H2AH = any of si:ch211-113a14.25(2-128) {ubiquitinylated lysine at 120}, hist1h2a11 (si:ch1073-159d7.11)(2-128) {ubiquitinylated lysine at 120}, h2ax(2-128) {ubiquitinylated lysine at 120}
  Ubiquitin = any of RPS27A(1-76), ubc(1-76), UBB(1-76) (uba52), UBB(77-152) (uba52), UBB(153-228) (uba52), ubb(1-76)
  MYSM1:EP300:KAT2B:Histone H2A = complex of Histone H2A, MYSM1:EP300:KAT2B
  Histone H2A = any of Histone HIST1H2A, Histone HIST2H2A, Homologues of HIST1H2AB
  Histone HIST1H2A = any of zgc:56685 (h2af1al)(2-131), Homologues of HIST1H2AB, Homologues of HIST1H2AG, Homologues of HIST1H2AJ
  Homologues of HIST1H2AB = any of si:ch1073-153i20.5, hist1h2a6, si:ch211-113a14.25(2-130), hist1h2a10, hist1h2a1 homologue E7FE07, hist1h2a11 (si:ch1073-159d7.11)(2-130), hist1h2a2 (hist1h2a4), hist1h2a3, h2ax(2-130)
  Homologues of HIST1H2AG = any of si:ch211-113a14.25(2-130), hist1h2a11 (si:ch1073-159d7.11)(2-130), h2ax(2-130)
  Homologues of HIST1H2AJ = any of si:ch211-113a14.25(2-128), hist1h2a11 (si:ch1073-159d7.11)(2-128), h2ax(2-128)
  Histone HIST2H2A = any of zgc:56685 (h2af1al)(2-130), h2ax1(2-130)
References, PMID: 17707232

Participating genes (24): A0A0N4SUD2, A0A386CAB9, A5PMY5, E7FE07, abraxas2, babam1, babam2, h2af1al, h2ax, h2ax1, hist1h2a10, hist1h2a3, hist1h2a4, hist1h2a6, kat2b, mysm1, psmd14, rps27a, si:ch1073-153i20.5, si:ch1073-159d7.11, si:ch211-113a14.25, stambpb, uba52, ubc